# Vesicle trafficking > post-Golgi trafficking > clathrin coated vesicle (CCV) machinery > CCV accessory factor activities > adaptor protein (ECA1/2)

Organism: Calamus simplicifolius
Source: MapMan bin assignment (PLAZA 5.0)

Genes assigned to this bin (5):
CALSI_Maker00001696, CALSI_Maker00045466, CALSI_Maker00003475, CALSI_Maker00008834, CALSI_Maker00031323

Identifier: 22.3.1.8.2
Parent bin: Vesicle trafficking > post-Golgi trafficking > clathrin coated vesicle (CCV) machinery > CCV accessory factor activities
